# Two-component system - Metabacillus litoralis
KEGG pathway mlit02020
Organism: Metabacillus litoralis (Prokaryotes > Bacteria > Bacilli > Metabacillus)
Genes are placed on KEGG's reference pathway by orthology. The organism may not use every step.
Class: Environmental Information Processing > Signal transduction

[Interactions and regulation (reference wiring, genes placed by orthology)]
  Orthophosphate is linked to KDJ21_011870 [phoR] (relation type not given).
  KDJ21_011870 [phoR] activates KDJ21_011865 [phoB1] by phosphorylation.
  KDJ21_011865 [phoB1] induces expression of KDJ21_018460 [ALP].
  KDJ21_009670 [cssS] activates KDJ21_009675 [cssR] by phosphorylation.
  KDJ21_009675 [cssR] induces expression of KDJ21_009680 [degP].
  KDJ21_007575 [comP] activates KDJ21_007580 [comA] by phosphorylation.
  KDJ21_007865 [degS] activates KDJ21_007870 [degU] by phosphorylation.
  KDJ21_010640 [desR] induces expression of KDJ21_010650 [FAD6].
  KDJ21_006015 [liaR] induces expression of KDJ21_005995 [liaI] and KDJ21_006015 [liaR].
  Oxygen is linked to KDJ21_014445 [resE] (relation type not given).
  KDJ21_014445 [resE] activates KDJ21_014440 [resD]/KDJ21_017240 [resD] by phosphorylation.
  walK activates yycF by phosphorylation.
  KDJ21_010500 [nreC] induces expression of KDJ21_010500 [nreC].
  Bacitracin is linked to KDJ21_005750 [bceS] (relation type not given).
  rpoN induces expression of KDJ21_012325 [pilA].
  The complex of KDJ21_009460 [cheA]/KDJ21_021100 [cheA] + KDJ21_006390 [mcp] group (KDJ21_006390 [mcp], KDJ21_006585 [mcp], KDJ21_007355 [mcp], KDJ21_007395 [mcp], KDJ21_007600 [mcp], KDJ21_008630 [mcp], KDJ21_008770 [mcp], KDJ21_009035 [mcp], KDJ21_009425 [mcp], KDJ21_017455 [mcp], KDJ21_019110 [mcp], KDJ21_022325 [mcp], KDJ21_024210 [mcp], KDJ21_026380 [mcp]) + KDJ21_009455 [cheW]/KDJ21_014030 [cheW]/KDJ21_021095 [cheW] activates KDJ21_009450 [cheY]/KDJ21_020620 [cheY]/KDJ21_021150 [cheY], KDJ21_009475 [cheB]/KDJ21_021105 [cheB]/KDJ21_001500 [cheBR] and KDJ21_022555 [cheV] by phosphorylation.
  KDJ21_009475 [cheB]/KDJ21_021105 [cheB]/KDJ21_001500 [cheBR] inhibits KDJ21_006390 [mcp] group by demethylation.
  KDJ21_003035 [cheR]/KDJ21_009470 [cheR]/KDJ21_001500 [cheBR] activates KDJ21_006390 [mcp] group by methylation.
  KDJ21_002500 [kinB] group (KDJ21_002500 [kinB], KDJ21_002895 [kinB], KDJ21_010315 [kinB], KDJ21_016575 [kinB]) activates KDJ21_006445 [spo0F] by phosphorylation.
  KDJ21_023045 [kinE] activates KDJ21_006445 [spo0F] and spo0A by phosphorylation.
  Magnesium cation/Citrate is linked to KDJ21_003375 [citS] (relation type not given).
  KDJ21_003375 [citS] activates KDJ21_003370 [citT]/KDJ21_022280 [citT] by phosphorylation.
  Succinate/Fumarate is linked to KDJ21_010560 [dctS] (relation type not given).
  KDJ21_010560 [dctS] activates KDJ21_010555 [dctR] by phosphorylation.
  KDJ21_010555 [dctR] induces expression of KDJ21_010570 [dctA].
  KDJ21_010565 [dctP]/KDJ21_024570 [dctP]/KDJ21_025480 [dctP] activates KDJ21_010560 [dctS].
  (S)-Malate is linked to dcuS (relation type not given).
  dcuS activates KDJ21_002765 [malR].
  KDJ21_002765 [malR] induces expression of KDJ21_005925 [ME2]/KDJ21_011800 [ME2]/KDJ21_022260 [ME2] and KDJ21_002760 [maeN].
  KDJ21_001665 [yesM] group (KDJ21_001665 [yesM], KDJ21_024855 [yesM], KDJ21_024910 [yesM], KDJ21_026325 [yesM]) activates KDJ21_008250 [yesN] group (KDJ21_008250 [yesN], KDJ21_008400 [yesN], KDJ21_024600 [yesN], KDJ21_024905 [yesN], KDJ21_025550 [yesN], KDJ21_026330 [yesN]) by phosphorylation.
  flgM inhibits KDJ21_021080 [fliA].

[Genes]
  KDJ21_011870: cell wall metabolism sensor histidine kinase WalK [K07636; EC 2.7.13.3]
  KDJ21_011865: response regulator transcription factor [K07658]
  KDJ21_018460: alkaline phosphatase [K01077; EC 3.1.3.1]
  KDJ21_013120: PstS family phosphate ABC transporter substrate-binding protein [K02040]
  KDJ21_009670: HAMP domain-containing histidine kinase [K07650; EC 2.7.13.3]
  KDJ21_009675: response regulator transcription factor [K07770]
  KDJ21_009680: trypsin-like peptidase domain-containing protein [K04771; EC 3.4.21.107]
  KDJ21_007930: flagellar protein [K02406]
  KDJ21_007975: flagellin [K02406]
  KDJ21_008045: flagellinolysin [K02406]
  KDJ21_021080: FliA/WhiG family RNA polymerase sigma factor [K02405]
  motA (KDJ21_022955): flagellar motor stator protein MotA [K02556]
  KDJ21_003350: tripartite tricarboxylate transporter permease [K07793]
  KDJ21_009030: tripartite tricarboxylate transporter permease [K07793]
  KDJ21_009025: tripartite tricarboxylate transporter TctB family protein [K07794]
  KDJ21_009020: tripartite tricarboxylate transporter substrate binding protein [K07795]
  KDJ21_014445: cell wall metabolism sensor histidine kinase WalK [K07651; EC 2.7.13.3]
  KDJ21_014440: response regulator transcription factor [K07775]
  KDJ21_017240: response regulator transcription factor [K07775]
  KDJ21_021925: heme
  walK (KDJ21_005440): cell wall metabolism sensor histidine kinase WalK [K07652; EC 2.7.13.3]
  yycF (KDJ21_005435): response regulator YycF [K07668]
  dnaA (KDJ21_005280): chromosomal replication initiator protein DnaA [K02313]
  KDJ21_005750: sensor histidine kinase [K11629; EC 2.7.13.3]
  KDJ21_005745: ABC transporter ATP-binding protein [K11631]
  KDJ21_005740: ABC transporter permease [K11632]
  KDJ21_024970: HAMP domain-containing histidine kinase [K14982; EC 2.7.13.3]
  KDJ21_015440: M15 family metallopeptidase [K07260; EC 3.4.17.14]
  KDJ21_003960: HAMP domain-containing histidine kinase [K18940; EC 2.7.13.3]
  KDJ21_002500: HAMP domain-containing histidine kinase [K07697; EC 2.7.13.3]
  KDJ21_002895: HAMP domain-containing histidine kinase [K07697; EC 2.7.13.3]
  KDJ21_010315: HAMP domain-containing histidine kinase [K07697; EC 2.7.13.3]
  KDJ21_016575: HAMP domain-containing histidine kinase [K07697; EC 2.7.13.3]
  KDJ21_010300: kinase-associated lipoprotein
  KDJ21_023045: PAS domain S-box protein [K13533; EC 2.7.13.3]
  KDJ21_006445: response regulator [K02490]
  KDJ21_012420: sporulation initiation phosphotransferase
  spo0A (KDJ21_013850): sporulation transcription factor Spo0A [K07699]
  KDJ21_003375: sensor histidine kinase [K11637; EC 2.7.13.3]
  KDJ21_003370: response regulator [K11638]
  KDJ21_022280: response regulator [K11638]
  KDJ21_010560: sensor histidine kinase [K11691; EC 2.7.13.3]
  KDJ21_010555: response regulator [K11692]
  dcuS (KDJ21_002770): DcuS/MalK family sensor histidine kinase [K11614; EC 2.7.13.3]
  KDJ21_002765: response regulator [K11615]
  KDJ21_005925: NAD-dependent malic enzyme [K00027; EC 1.1.1.38]
  KDJ21_011800: NAD-dependent malic enzyme [K00027; EC 1.1.1.38]
  KDJ21_022260: NAD-dependent malic enzyme [K00027; EC 1.1.1.38]
  KDJ21_002760: 2-hydroxycarboxylate transporter family protein [K11616]
  KDJ21_022165: sensor histidine kinase [K07704; EC 2.7.13.3]
  KDJ21_002475: ATP-binding cassette domain-containing protein [K09697; EC 7.2.2.4]
  KDJ21_002480: ABC transporter permease [K09696]
  KDJ21_016090: OFA family MFS transporter [K08177]
  KDJ21_019385: OFA family MFS transporter [K08177]
  KDJ21_019595: OFA family MFS transporter [K08177]
  csrA (KDJ21_007965): carbon storage regulator CsrA [K03563]
  KDJ21_007575: sensor histidine kinase [K07680; EC 2.7.13.3]
  KDJ21_007580: response regulator transcription factor [K07691]
  KDJ21_007865: sensor histidine kinase [K07777; EC 2.7.13.3]
  KDJ21_007870: response regulator transcription factor [K07692]
  KDJ21_010640: response regulator transcription factor [K07693]
  KDJ21_010650: fatty acid desaturase [K10255; EC 1.14.19.23, 1.14.19.45]
  KDJ21_006015: response regulator transcription factor [K11618]
  KDJ21_005995: flagellar basal body rod protein [K11619]
  liaF (KDJ21_006005): cell wall-active antibiotics response protein LiaF [K11622]
  KDJ21_010500: response regulator transcription factor [K07696]
  KDJ21_023335: P-II family nitrogen regulator [K04751]
  glnA (KDJ21_020395): type I glutamate--ammonia ligase [K01915; EC 6.3.1.2]
  glnA (KDJ21_020695): type I glutamate--ammonia ligase [K01915; EC 6.3.1.2]
  KDJ21_023855: CoA transferase subunit [K01034; EC 2.8.3.8, 2.8.3.9]
  KDJ21_023850: CoA transferase subunit [K01035; EC 2.8.3.8, 2.8.3.9]
  KDJ21_000610: thiolase family protein [K00626; EC 2.3.1.9]
  KDJ21_006325: acetyl-CoA C-acetyltransferase [K00626; EC 2.3.1.9]
  KDJ21_016145: thiolase family protein [K00626; EC 2.3.1.9]
  KDJ21_016155: thiolase family protein [K00626; EC 2.3.1.9]
  KDJ21_025255: acetyl-CoA C-acetyltransferase [K00626; EC 2.3.1.9]
  KDJ21_010570: dicarboxylate/amino acid:cation symporter [K11103]
  rpoN (KDJ21_008935): RNA polymerase factor sigma-54 [K03092]
  rpoN (KDJ21_025210): RNA polymerase factor sigma-54 [K03092]
  KDJ21_012325: prepilin-type N-terminal cleavage/methylation domain-containing protein [K02650]
  KDJ21_003035: protein-glutamate O-methyltransferase CheR [K00575; EC 2.1.1.80]
  KDJ21_009470: protein-glutamate O-methyltransferase CheR [K00575; EC 2.1.1.80]
  KDJ21_001500: PAS domain-containing protein [K13924; EC 2.1.1.80, 3.1.1.61]
  KDJ21_006390: methyl-accepting chemotaxis protein [K03406]
  KDJ21_006585: methyl-accepting chemotaxis protein [K03406]
  KDJ21_007355: methyl-accepting chemotaxis protein [K03406]
  KDJ21_007395: methyl-accepting chemotaxis protein [K03406]
  KDJ21_007600: methyl-accepting chemotaxis protein [K03406]
  KDJ21_008630: methyl-accepting chemotaxis protein [K03406]
  KDJ21_008770: methyl-accepting chemotaxis protein [K03406]
  KDJ21_009035: methyl-accepting chemotaxis protein [K03406]
  KDJ21_009425: methyl-accepting chemotaxis protein [K03406]
  KDJ21_017455: methyl-accepting chemotaxis protein [K03406]
  KDJ21_019110: methyl-accepting chemotaxis protein [K03406]
  KDJ21_022325: methyl-accepting chemotaxis protein [K03406]
  KDJ21_024210: methyl-accepting chemotaxis protein [K03406]
  KDJ21_026380: methyl-accepting chemotaxis protein [K03406]
  KDJ21_009455: chemotaxis protein CheW [K03408]
  KDJ21_014030: chemotaxis protein CheW [K03408]
  KDJ21_021095: chemotaxis protein CheW [K03408]
  KDJ21_009460: chemotaxis protein CheW [K03407; EC 2.7.13.3]
  KDJ21_021100: chemotaxis protein CheA [K03407; EC 2.7.13.3]
  KDJ21_009450: response regulator [K03413]
  KDJ21_020620: response regulator [K03413]
  KDJ21_021150: response regulator [K03413]
  KDJ21_009475: chemotaxis response regulator protein-glutamate methylesterase [K03412; EC 3.1.1.61, 3.5.1.44]
  KDJ21_021105: chemotaxis response regulator protein-glutamate methylesterase [K03412; EC 3.1.1.61, 3.5.1.44]
  KDJ21_022555: chemotaxis protein [K03415]
  KDJ21_010565: DctP family TRAP transporter solute-binding subunit [K11688]
  KDJ21_024570: TRAP transporter substrate-binding protein [K11688]
  KDJ21_025480: TRAP transporter substrate-binding protein [K11688]
  KDJ21_024565: TRAP transporter small permease [K11689]
  KDJ21_025475: TRAP transporter small permease [K11689]
  KDJ21_024560: TRAP transporter large permease [K11690]
  KDJ21_025470: TRAP transporter large permease [K11690]
  KDJ21_007315: Crp/Fnr family transcriptional regulator [K10914]
  KDJ21_001665: sensor histidine kinase [K07718; EC 2.7.13.3]
  KDJ21_024855: cache domain-containing protein [K07718; EC 2.7.13.3]
  KDJ21_024910: sensor histidine kinase [K07718; EC 2.7.13.3]
  KDJ21_026325: sensor histidine kinase [K07718; EC 2.7.13.3]
  KDJ21_008250: response regulator [K07720]
  KDJ21_008400: response regulator transcription factor [K07720]
  KDJ21_024600: response regulator [K07720]
  KDJ21_024905: response regulator [K07720]
  KDJ21_025550: response regulator transcription factor [K07720]
  KDJ21_026330: response regulator [K07720]
  KDJ21_011125: cytochrome ubiquinol oxidase subunit I [K00425; EC 7.1.1.7]
  KDJ21_011120: cytochrome d ubiquinol oxidase subunit II [K00426; EC 7.1.1.7]
  KDJ21_002275: low molecular weight phosphotyrosine protein phosphatase [K25307; EC 3.1.3.48]
  KDJ21_006395: cellulase family glycosylhydrolase [K01179; EC 3.2.1.4]
  KDJ21_008375: cellulase family glycosylhydrolase [K01179; EC 3.2.1.4]
  flgM (KDJ21_007905): flagellar biosynthesis anti-sigma factor FlgM [K02398]
